Nucleotide Metabolism in Mycobacterium intracellulare ATCC 13950
Subsystem of EMBL GEMs Mycobacterium intracellulare ATCC 13950, a genome-scale metabolic model of Mycobacterium intracellulare ATCC 13950. It holds 3 reactions and 4 genes.
The model file names no subsystems; reactions are grouped by the subsystem or pathway that their identifiers have in BiGG, VMH, KEGG or MetaCyc, so a group may be only a fragment of its pathway.

1. Adenylate kinase (Inorganic triphosphate), EC 2.7.4.3
   AMP + Inorganic triphosphate <=> ADP + Diphosphate  (cytosol)
   Genes: OCU_RS45880

2. CTP synthase  NH3, EC 6.3.4.2
   ATP + Ammonium + UTP => ADP + CTP + 2 H+ + Phosphate  (cytosol)
   Genes: OCU_RS39105 or OCU_RS50130

3. 5-Methylcytosine aminohydrolase, EC 3.5.4.1
   H+ + H2O + 5-Methylcytosine <=> Ammonium + Thymine  (cytosol)
   Genes: OCU_RS26420

Genes: OCU_RS45880, OCU_RS39105, OCU_RS50130, OCU_RS26420